MapMan bin: Cell division > meiotic recombination > meiotic double strand break processing > MRE11-RAD50-NBS1 (MRN) complex
Species: Manihot esculenta
Database: MapMan bin assignment (MapMan store resource 540)
Identifier: 13.3.3.1
Parent bin: Cell division > meiotic recombination > meiotic double strand break processing
Child terms with annotated genes: Cell division > meiotic recombination > meiotic double strand break processing > MRE11-RAD50-NBS1 (MRN) complex > component MRE11 (1); Cell division > meiotic recombination > meiotic double strand break processing > MRE11-RAD50-NBS1 (MRN) complex > component RAD50 (1); Cell division > meiotic recombination > meiotic double strand break processing > MRE11-RAD50-NBS1 (MRN) complex > component NBS1 (1)

Cell division > meiotic recombination > meiotic double strand break processing > MRE11-RAD50-NBS1 (MRN) complex > component MRE11 (1):
LOC110602489

Cell division > meiotic recombination > meiotic double strand break processing > MRE11-RAD50-NBS1 (MRN) complex > component RAD50 (1):
LOC110611300

Cell division > meiotic recombination > meiotic double strand break processing > MRE11-RAD50-NBS1 (MRN) complex > component NBS1 (1):
- LOC110600308 (nijmegen breakage syndrome 1 protein)
